A KEGG organism pathway
Organism: Yersinia enterocolitica FORC_002 (Prokaryotes > Bacteria > Enterobacteria > Yersinia)
Projected from a reference pathway through KEGG orthologs, so not all of it need apply to this organism.

[Reactions]
5-Oxopentanoate <=> Glutarate. 5-Oxopentanoate + NAD+ + H2O <=> Glutarate + NADH + H+ (R02401, EC 1.2.1.20). Catalysed by succinate-semialdehyde dehydrogenase / glutarate-semialdehyde dehydrogenase: FORC2_0415.
Crotonoyl-CoA => (S)-3-Hydroxybutanoyl-CoA. (S)-3-Hydroxybutanoyl-CoA <=> Crotonoyl-CoA + H2O (R03026, EC 4.2.1.17). Catalysed by 3-hydroxyacyl-CoA dehydrogenase / enoyl-CoA hydratase / 3-hydroxybutyryl-CoA epimerase: FORC2_1327; 3-hydroxyacyl-CoA dehydrogenase / enoyl-CoA hydratase / 3-hydroxybutyryl-CoA epimerase / enoyl-CoA isomerase: FORC2_3835.
(S)-3-Hydroxybutanoyl-CoA <=> Acetoacetyl-CoA. (S)-3-Hydroxybutanoyl-CoA + NAD+ <=> Acetoacetyl-CoA + NADH + H+ (R01975, EC 1.1.1.35). Catalysed by 3-hydroxyacyl-CoA dehydrogenase / enoyl-CoA hydratase / 3-hydroxybutyryl-CoA epimerase: FORC2_1327; 3-hydroxyacyl-CoA dehydrogenase / enoyl-CoA hydratase / 3-hydroxybutyryl-CoA epimerase / enoyl-CoA isomerase: FORC2_3835.
L-Lysine <=> D-Lysine (R00460, EC 5.1.1.10). Catalysed by amino-acid racemase: FORC2_1339.
2-Oxoadipate => (R)-2-Hydroxyglutarate. 2-Oxoadipate + Oxygen <=> (R)-2-Hydroxyglutarate + CO2 (R13011, EC 1.13.11.93). Catalysed by 2-oxoadipate dioxygenase/decarboxylase: FORC2_1574.
(R)-2-Hydroxyglutarate <=> 2-Oxoglutarate (R13036, EC 1.1.-.-). Catalysed by (R)-2-hydroxyglutarate dehydrogenase: FORC2_2197.
[Dihydrolipoyllysine-residue succinyltransferase] S-glutaryldihydrolipoyllysine => Glutaryl-CoA. Glutaryl-CoA + Enzyme N6-(dihydrolipoyl)lysine <=> CoA + [Dihydrolipoyllysine-residue succinyltransferase] S-glutaryldihydrolipoyllysine (R02571, EC 2.3.1.61). Catalysed by 2-oxoglutarate dehydrogenase E2 component (dihydrolipoamide succinyltransferase): FORC2_2923.
Enzyme N6-(dihydrolipoyl)lysine => Enzyme N6-(lipoyl)lysine. Enzyme N6-(dihydrolipoyl)lysine + NAD+ <=> Enzyme N6-(lipoyl)lysine + NADH + H+ (R07618, EC 1.8.1.4). Catalysed by dihydrolipoyl dehydrogenase: FORC2_3400, FORC2_3971.
L-Lysine => Cadaverine. L-Lysine <=> Cadaverine + CO2 (R00462, EC 4.1.1.18). Catalysed by lysine decarboxylase: FORC2_0883.

This pathway is Lysine degradation - Yersinia enterocolitica FORC_002.
KEGG pathway yef00310
Class: Metabolism > Amino acid metabolism
